# Multi-process regulation > phosphatidylinositol and inositol phosphate system > biosynthesis > phosphatidylinositol kinase activities > phosphatidylinositol 3-kinase (VPS34)

Organism: Calamus simplicifolius
Source: MapMan bin assignment (PLAZA 5.0)

Genes assigned to this bin (1):
- CALSI_Maker00011679

Identifier: 27.5.1.4.1
Parent bin: Multi-process regulation > phosphatidylinositol and inositol phosphate system > biosynthesis > phosphatidylinositol kinase activities
